Organism: Aeromonas molluscorum 848. Proteins placed by automatic annotation (unreviewed entries).

Sub-pathway: L-threonine from L-aspartate
Step 1 of 5: aspartate kinase (EC 2.7.2.4). Genes: G113_13319 (R1GSJ8), G113_08890 (R1GV31)
  L-aspartate + ATP = 4-phospho-L-aspartate + ADP [RHEA:23776]
Step 1 of 5: aspartate kinase (EC 2.7.2.4); homoserine dehydrogenase (EC 1.1.1.3). Genes: metL (G113_01304, R1H8T7)
  L-aspartate + ATP = 4-phospho-L-aspartate + ADP [RHEA:23776]
  L-homoserine + NAD(+) = L-aspartate 4-semialdehyde + NADH + H(+) [RHEA:15757]
  L-homoserine + NADP(+) = L-aspartate 4-semialdehyde + NADPH + H(+) [RHEA:15761]
Step 2 of 5: aspartate-semialdehyde dehydrogenase (EC 1.2.1.11). Genes: asd (G113_16530, R1H0A9), asd (G113_13990, R1H1L4)
  L-aspartate 4-semialdehyde + phosphate + NADP(+) = 4-phospho-L-aspartate + NADPH + H(+) [RHEA:24284]
Step 4 of 5: homoserine kinase (EC 2.7.1.39). Genes: thrB (G113_13005, R1GSQ8)
  L-homoserine + ATP = O-phospho-L-homoserine + ADP + H(+) [RHEA:13985]
Step 5 of 5: threonine synthase (EC 4.2.3.1). Genes: G113_13010 (R1H224)
  O-phospho-L-homoserine + H2O = L-threonine + phosphate [RHEA:10840]

Pathway: L-threonine biosynthesis (amino-acid biosynthesis) in Aeromonas molluscorum 848.
